One subsystem of Path2Models BMID000000141679, a genome-scale metabolic model of Rickettsia massiliae (strain Mtu5): 1 reaction and 1 gene.
The model assigns no subsystems; reactions are grouped by the KEGG pathway of their KEGG reaction, so a group may be only a fragment of its pathway. Arrows are two-way because the pipeline did not curate directions.

- ATP + oleate + holo-[acyl-carrier protein] <=> diphosphate(3-) + AMP + acyl-[acyl-carrier protein] in the intracellular. Long-chain-fatty-acid:[acyl-carrier-protein] ligase (AMP-forming) (EC 6.2.1.20), encoded by MetaCyc_GJD3_1009_MONOMER. KEGG R01406.

Subsystem: Fatty acid degradation